Pathway: Teichoic acid biosynthesis - Brachybacterium huguangmaarense
KEGG pathway bhq00552
Organism: Brachybacterium huguangmaarense (Prokaryotes > Bacteria > Actinomycetota > Brachybacterium)
Projected from a reference pathway through KEGG orthologs, so not all of it need apply to this organism.
Class: Metabolism > Glycan biosynthesis and metabolism

[Reactions]
* di-trans,poly-cis-Undecaprenyl diphosphate => di-trans,poly-cis-Undecaprenyl phosphate. di-trans,poly-cis-Undecaprenyl diphosphate + H2O <=> di-trans,poly-cis-Undecaprenyl phosphate + Orthophosphate (R05627, EC 3.6.1.27). Catalysed by undecaprenyl-diphosphatase: BRM3_03355, BRM3_11860.
* UDP-N-acetyl-D-glucosamine + di-trans,poly-cis-Undecaprenyl phosphate => N-Acetyl-alpha-D-glucosaminyl-diphospho-ditrans,octacis-undecaprenol. UDP-N-acetyl-D-glucosamine + di-trans,poly-cis-Undecaprenyl phosphate <=> N-Acetyl-alpha-D-glucosaminyl-diphospho-ditrans,octacis-undecaprenol + UMP (R12859, EC 2.7.8.33). Catalysed by UDP-GlcNAc:undecaprenyl-phosphate/decaprenyl-phosphate GlcNAc-1-phosphate transferase: BRM3_10030.
